Propanoyl-CoA degradation in Thalassospira mesophila

Class: Metabolic intermediate metabolism. Proteins placed by automatic annotation (unreviewed entries).

Sub-pathway: succinyl-CoA from propanoyl-CoA
Step 1 of 3: propionyl-CoA carboxylase (EC 6.4.1.3). Genes: TMES_17725 (A0A1Y2KYH8)
  propanoyl-CoA + hydrogencarbonate + ATP = (S)-methylmalonyl-CoA + ADP + phosphate + H(+) [RHEA:23720]
